# O-Antigen nucleotide sugar biosynthesis - Pseudovibrio sp. FO-BEG1
KEGG pathway psf00541
Organism: Pseudovibrio sp. FO-BEG1 (Prokaryotes > Bacteria > Alphaproteobacteria > Pseudovibrio)
Derived from the reference map by orthology, which does not show that the pathway is active here.
Class: Metabolism > Glycan biosynthesis and metabolism

[GDP-L-Fuc biosynthesis, GDP-Man => GDP-L-Fuc (module M01016, complete in this genome)]
(1) GDP-mannose => GDP-4-dehydro-6-deoxy-D-mannose. GDP-mannose <=> GDP-4-dehydro-6-deoxy-D-mannose + H2O (R00888, EC 4.2.1.47). Catalysed by GDPmannose 4,6-dehydratase: noeL (PSE_p0272).
(2) GDP-4-dehydro-6-deoxy-D-mannose => GDP-L-fucose. GDP-L-fucose + NADP+ <=> GDP-4-dehydro-6-deoxy-D-mannose + NADPH + H+ (R05692, EC 1.1.1.271). Catalysed by GDP-L-fucose synthase: PSE_p0271.

[CMP-KDO biosynthesis, ribulose-5P => CMP-KDO (module M00063, partly present)]
(1) D-Ribulose 5-phosphate <=> D-Arabinose 5-phosphate. D-Arabinose 5-phosphate <=> D-Ribulose 5-phosphate (R01530, EC 5.3.1.13). Catalysed by arabinose-5-phosphate isomerase: PSE_4796.
(2) D-Arabinose 5-phosphate => 3-Deoxy-D-manno-octulosonate 8-phosphate. 3-Deoxy-D-manno-octulosonate 8-phosphate + Orthophosphate <=> Phosphoenolpyruvate + D-Arabinose 5-phosphate + H2O (R03254, EC 2.5.1.55). Catalysed by 2-dehydro-3-deoxyphosphooctonate aldolase (KDO 8-P synthase): kdsA (PSE_3201).
(3) 3-Deoxy-D-manno-octulosonate 8-phosphate => 3-Deoxy-D-manno-octulosonate. Reaction R03350. No gene is listed for this step.
(4) 3-Deoxy-D-manno-octulosonate => CMP-3-deoxy-D-manno-octulosonate. CTP + 3-Deoxy-D-manno-octulosonate <=> Diphosphate + CMP-3-deoxy-D-manno-octulosonate (R03351, EC 2.7.7.38). Catalysed by 3-deoxy-manno-octulosonate cytidylyltransferase (CMP-KDO synthetase): kdsB (PSE_4236).

[UDP-GalNAcA biosynthesis, UDP-GlcNAc => UDP-GalNAcA (module M01036, partly present)]
(1) UDP-N-acetyl-alpha-D-glucosamine => UDP-N-acetyl-2-amino-2-deoxy-D-glucuronate. UDP-N-acetyl-alpha-D-glucosamine + 2 NAD+ + H2O <=> UDP-N-acetyl-2-amino-2-deoxy-D-glucuronate + 2 NADH + 2 H+ (R00421, EC 1.1.1.136). Catalysed by UDP-N-acetyl-D-glucosamine/UDP-N-acetyl-D-galactosamine dehydrogenase: PSE_3209.
(2) UDP-N-acetyl-2-amino-2-deoxy-D-glucuronate <=> UDP-N-acetyl-D-galactosaminuronic acid. Reaction R08706. No gene is listed for this step.
(3) From the substrate of step 1: UDP-N-acetyl-alpha-D-glucosamine => UDP-N-acetyl-D-galactosamine. Reaction R00418. No gene is listed for this step.
(4) UDP-N-acetyl-D-galactosamine => UDP-N-acetyl-D-galactosaminuronic acid. UDP-N-acetyl-D-galactosamine + 2 NAD+ + H2O <=> UDP-N-acetyl-D-galactosaminuronic acid + 2 NADH + 2 H+ (R06894, EC 1.1.1.-). Catalysed by UDP-N-acetyl-D-glucosamine/UDP-N-acetyl-D-galactosamine dehydrogenase: PSE_3209.

[Further reactions]
* UDP-glucose => UDP-glucuronate. UDP-glucose + H2O + 2 NAD+ <=> UDP-glucuronate + 2 NADH + 2 H+ (R00286, EC 1.1.1.22). Catalysed by UDPglucose 6-dehydrogenase: tuaD (PSE_2590).
* UDP-N-acetyl-alpha-D-glucosamine <=> UDP-N-acetyl-D-mannosamine (R00420, EC 5.1.3.14). Catalysed by UDP-N-acetylglucosamine 2-epimerase (non-hydrolysing): wecB (PSE_3165).
* D-Mannose 1-phosphate <=> GDP-mannose. GTP + D-Mannose 1-phosphate <=> Diphosphate + GDP-mannose (R00885, EC 2.7.7.13). Catalysed by mannose-1-phosphate guanylyltransferase / mannose-6-phosphate isomerase: PSE_2525.
* D-Glucose 1-phosphate <=> UDP-glucose. UTP + D-Glucose 1-phosphate <=> Diphosphate + UDP-glucose (R00289, EC 2.7.7.9). Catalysed by UTP--glucose-1-phosphate uridylyltransferase: exoN (PSE_3207).
* N-Acetyl-alpha-D-glucosamine 1-phosphate => UDP-N-acetyl-alpha-D-glucosamine. UTP + N-Acetyl-alpha-D-glucosamine 1-phosphate <=> Diphosphate + UDP-N-acetyl-alpha-D-glucosamine (R00416, EC 2.7.7.23). Catalysed by bifunctional UDP-N-acetylglucosamine pyrophosphorylase / glucosamine-1-phosphate N-acetyltransferase: glmU (PSE_3347).

[Modules complete in this genome]
* GDP-L-Fuc biosynthesis, GDP-Man => GDP-L-Fuc (M01016)
